N-acetylneuraminate metabolism in Rhinolophus ferrumequinum

Class: Amino-sugar metabolism. Proteins placed by automatic annotation (unreviewed entries).

Member: N-acylneuraminate cytidylyltransferase (EC 2.7.7.43). Genes: CMAS (A0A671DIS9)
  an N-acylneuraminate + CTP = a CMP-N-acyl-beta-neuraminate + diphosphate [RHEA:11344]
